Lipid IV(A) biosynthesis in Sulfurisoma sediminicola

Class: Glycolipid biosynthesis. Proteins placed by automatic annotation (unreviewed entries).

Sub-pathway: lipid IV(A) from (3R)-3-hydroxytetradecanoyl-[acyl-carrier-protein] and UDP-N-acetyl-alpha-D-glucosamine
Step 1 of 6: acyl-[acyl-carrier-protein]--UDP-N-acetylglucosamine O-acyltransferase (EC 2.3.1.129). Genes: lpxA (DFR35_1772, A0A497XEL0)
  a (3R)-hydroxyacyl-[ACP] + UDP-N-acetyl-alpha-D-glucosamine = a UDP-3-O-[(3R)-3-hydroxyacyl]-N-acetyl-alpha-D-glucosamine + holo-[ACP] [RHEA:67812]
Step 2 of 6: UDP-3-O-acyl-N-acetylglucosamine deacetylase (EC 3.5.1.108). Genes: lpxC (DFR35_0305, A0A497XK54)
  a UDP-3-O-[(3R)-3-hydroxyacyl]-N-acetyl-alpha-D-glucosamine + H2O = a UDP-3-O-[(3R)-3-hydroxyacyl]-alpha-D-glucosamine + acetate [RHEA:67816]
Step 4 of 6: UDP-2,3-diacylglucosamine diphosphatase (EC 3.6.1.54). Genes: lpxH (DFR35_2586, A0A497X984)
  UDP-2-N,3-O-bis[(3R)-3-hydroxytetradecanoyl]-alpha-D-glucosamine + H2O = 2-N,3-O-bis[(3R)-3-hydroxytetradecanoyl]-alpha-D-glucosaminyl 1-phosphate + UMP + 2 H(+) [RHEA:25213]
Step 6 of 6: tetraacyldisaccharide 4'-kinase (EC 2.7.1.130). Genes: lpxK (DFR35_2652, A0A497XA52)
  a lipid A disaccharide + ATP = a lipid IVA + ADP + H(+) [RHEA:67840]
